Gluconeogenesis in Ferrovibrio terrae

Class: Carbohydrate biosynthesis. Proteins placed by automatic annotation (unreviewed entries).

Member: glucose-6-phosphate isomerase (EC 5.3.1.9). Genes: pgi (FNB15_01710, A0A516GX07)
  alpha-D-glucose 6-phosphate = beta-D-fructose 6-phosphate [RHEA:11816]
Member: triose-phosphate isomerase (EC 5.3.1.1). Genes: tpiA (FNB15_14870, A0A516H3Y5)
  D-glyceraldehyde 3-phosphate = dihydroxyacetone phosphate [RHEA:18585]
